Polypeptide chain elongation in Deinococcus indicus

Class: Protein biosynthesis. Proteins placed by automatic annotation (unreviewed entries).

Other members. Genes: efp (CBQ26_08230, A0A2D0A7I6)
